Organism: Marchantia polymorpha
Source: MapMan bin assignment (MapMan store resource 538)

Genes assigned to this bin (1):
- mapoly0008s0078

MapMan bin: RNA processing > RNA modification > tRNA maturation > tRNA methylation > TRM11-TRM112 tRNA guanine-methyltransferase complex > component TRM112
Identifier: 16.2.4.12.5.2
Parent bin: RNA processing > RNA modification > tRNA maturation > tRNA methylation > TRM11-TRM112 tRNA guanine-methyltransferase complex
